One subsystem of EMBL GEMs Enterococcus sulfureus ATCC 49903, a genome-scale metabolic model of Enterococcus sulfureus ATCC 49903: 11 reactions and 9 genes.
The model file names no subsystems; reactions are grouped by the subsystem or pathway that their identifiers have in BiGG, VMH, KEGG or MetaCyc, so a group may be only a fragment of its pathway.

- L-Arabinose + H+ + NADPH <=> NADP+ + L Arabinitol in the cytosol. Arabinose reductase (EC 1.1.1.2, 1.1.1.21), encoded by WP_016184974.1.
- H2O + Cellobiose => 2 D-Glucose in the extracellular space. Beta glucosidase  cellobiose (EC 3.2.1.21, 3.2.1.74), encoded by WP_016184930.1.
- H2O + Alpha Methyl D glucoside => D-Glucose + Methanol in the extracellular space. Beta glucosidase  methyl alpha D glucoside (EC 3.2.1.21), encoded by WP_016184930.1.
- H2O + Beta Methylglucoside => D-Glucose + Methanol in the extracellular space. Beta glucosidase (EC 3.2.1.21), encoded by WP_016184930.1.
- 2 Glyoxylate + H+ => CO2 + 2 Hydroxy 3 oxopropanoate in the cytosol. Glyoxalate carboligase (EC 4.1.1.47), encoded by WP_016184958.1.
- (R)-Glycerate + NAD+ <=> H+ + NADH + 2 Hydroxy 3 oxopropanoate in the cytosol. 2 hydroxy 3 oxopropionate reductase  NAD (EC 1.1.1, 1.1.1.60), encoded by WP_016185687.1.
- 2-Methylcitrate <=> Methylisocitrate in the cytosol. Methyl cis aconitase, encoded by WP_016185210.1.
- 2 H2O + Dextrin => 2 D-Glucose in the cytosol. Maltodextrin glucosidase  dextrin, encoded by WP_016184976.1.
- Beta D glucose 6 phosphate <=> Beta D Glucose 1 phosphate in the cytosol. B phosphoglucomutase (EC 5.4.2.6), encoded by WP_016186363.1.
- H2O + Salicin 6-phosphate => D-Glucose 6-phosphate + 2 Hydroxymethyl phenol in the cytosol. Salicin 6 phosphate glucohydrolase (EC 3.2.1.86), encoded by WP_016184956.1 or WP_016186301.1.
- FAD + D-Sorbitol <=> FADH2 + L Sorbose in the cytosol. D sorbitol dehydrogenase (EC 1.1.99.21), no gene assigned.

Genes: WP_016184974.1, WP_016184930.1, WP_016184958.1, WP_016185687.1, WP_016185210.1, WP_016184976.1, WP_016186363.1, WP_016184956.1, WP_016186301.1

Subsystem: Carbohydrates and related molecules